Os09g0454900
Organism: Oryza sativa Japonica Group

Ligands in cell-cell communication lists:
- Os02g0740700: listed by PlantPhoneDB; from orthologs
- Q67VB1: listed by PlantPhoneDB; from orthologs